Organism: Hanseniaspora valbyensis NRRL Y-1626. Proteins placed by automatic annotation (unreviewed entries).

Sub-pathway: prephenate from chorismate
Step 1 of 1: chorismate mutase (EC 5.4.99.5). Genes: HANVADRAFT_54026 (A0A1B7T956)
  chorismate = prephenate [RHEA:13897]

Pathway: prephenate biosynthesis (metabolic intermediate biosynthesis) in Hanseniaspora valbyensis NRRL Y-1626.
